MapMan bin: Photosynthesis > CAM/C4 photosynthesis > NAD-dependent malate dehydrogenase
Species: Lonicera japonica
Database: MapMan bin assignment (PLAZA 5.0)
Identifier: 1.4.2
Parent bin: Photosynthesis > CAM/C4 photosynthesis

Genes assigned to this bin (3):
- Lj3C761G12
- Lj9A562T29
- Lj6A620T52
